EMBL GEMs Citromicrobium bathyomarinum JL354: Reactions with no subsystem
Organism: Citromicrobium bathyomarinum JL354
16 reactions and 9 genes.

1. 3 hydroxyacyl CoA dehydratase  3 hydroxydodecanoyl CoA (ECOAH5_2)
   (S)-3-Hydroxydodecanoyl-CoA ⇌ H2O + Trans Dodec 2 enoyl CoA  (cytosol)
   Genes: MMEL_RS16720

2. NAD(P)H-flavin oxidoreductase (FLDO), EC 1.5.1.39
   Reduced FMN + NADP+ → FMN + H+ + NADPH  (cytosol)

3. Glutaredoxin reductase (GRXR), EC 1.8.4.2
   Glutaredoxin (oxidized) + 2 Reduced glutathione → Glutaredoxin (reduced) + Oxidized glutathione  (cytosol)
   Genes: grxD or grxC

4. SCYSSL (SCYSSL_1)
   2 Reduced glutathione + S-Sulfo-L-cysteine ⇌ L-Cysteine + Oxidized glutathione + H+ + Sulfite  (cytosol)

5. Biomass reaction (Growth)
   0.000215957 10-Formyltetrahydrofolate + 0.497466 L-Alanine + 0.000215957 S-Adenosyl-L-methionine + 0.286451 L-Arginine + 0.233442 L-Asparagine + 0.233442 L-Aspartate + 52.4155 ATP + 0.00504062 Calcium + 0.00504062 Chloride + 0.000557809 CoA + 9.68419e-05 Co2+ + 0.129292 CTP + 0.000686609 Cu2+ + 0.0886878 L-Cysteine + 0.0253397 DATP + 0.0261638 DCTP + 0.0261638 DGTP + 0.0253397 DTTP + 0.000215957 FAD + 0.00650293 Fe2+ + 0.00756142 Fe3+ + 0.254849 L-Glutamine + 0.254849 L-Glutamate + 0.59329 Glycine + 0.208303 GTP + 47.0666 H2O + 0.0917461 L-Histidine + 0.281354 L-Isoleucine + 0.189029 Potassium + 0.436303 L-Leucine + 0.332324 L-Lysine + 0.148832 L-Methionine + 0.00840103 Magnesium + 0.000215957 5,10-Methylenetetrahydrofolate + 0.000669178 Mn2+ + 9.68419e-05 Menaquinol 8 + 0.00177318 NAD+ + 0.000432883 NADP+ + 0.179414 L-Phenylalanine + 0.214074 L-Proline + 0.000215957 Pyridoxal 5'-phosphate + 0.000215957 Riboflavin + 0.208977 L-Serine + 0.004201 Sulfate + 0.000215957 5,6,7,8-Tetrahydrofolate + 0.000215957 Thiamine diphosphate + 0.245675 L-Threonine + 0.0550478 L-Tryptophan + 0.133541 L-Tyrosine + 0.0968419 Undecaprenyl-diphospho-N-acetylmuramoyl-(N-acetylglucosamine)-L-ala-D-glu-meso-2,6-diaminopimeloyl-D-ala-D-ala + 0.139553 UTP + 0.409798 L-Valine + 0.000330231 Zinc → 52.2462 ADP + 52.2462 H+ + 52.242 Phosphate + 0.749462 Diphosphate  (cytosol)

6. 3 hydroxyacyl CoA dehydrogenase  acetoacetyl CoA (HACD1_2)
   Acetoacetyl-CoA + H+ + NADH ⇌ NAD+ + S 3 Hydroxybutyryl CoA  (cytosol)
   Genes: MMEL_RS0115310

7. 3 hydroxyacyl CoA dehydratase  3 hydroxybutanoyl CoA (ECOAH1_2)
   S 3 Hydroxybutyryl CoA ⇌ Crotonoyl-CoA + H2O  (cytosol)
   Genes: MMEL_RS16720

8. IMP cyclohydrolase (ICH), EC 3.5.4.10
   5-Formamido-1-(5-phospho-D-ribosyl)imidazole-4-carboxamide → H2O + IMP  (cytosol)
   Genes: purH

9. Acetohydroxy acid isomeroreductase (KARA1i), EC 1.1.1.86
   (S)-2-Acetolactate + H+ + NADPH → (R)-2,3-Dihydroxy-3-methylbutanoate + NADP+  (cytosol)
   Genes: ilvC

10. 3-ketoacyl-CoA thiolase (KAT2), EC 2.3.1.9
   3-Oxohexanoyl-CoA + CoA → Acetyl-CoA + Butanoyl-CoA  (cytosol)
   Genes: MMEL_RS0109435 or MMEL_RS0113170

11. 3-ketoacyl-CoA thiolase (KAT3), EC 2.3.1.9
   3-Oxooctanoyl-CoA + CoA → Acetyl-CoA + Hexanoyl-CoA (n-C6:0CoA)  (cytosol)
   Genes: MMEL_RS0113170

12. 3-ketoacyl-CoA thiolase (KAT4), EC 2.3.1.9
   3-Oxodecanoyl-CoA + CoA → Acetyl-CoA + Octanoyl-CoA (n-C8:0CoA)  (cytosol)
   Genes: MMEL_RS0113170

13. 3-ketoacyl-CoA thiolase (KAT5), EC 2.3.1.9
   3-Oxododecanoyl-CoA + CoA → Acetyl-CoA + Decanoyl-CoA (n-C10:0CoA)  (cytosol)
   Genes: MMEL_RS0113170

14. 3-ketoacyl-CoA thiolase (KAT6), EC 2.3.1.9
   3-Oxotetradecanoyl-CoA + CoA → Acetyl-CoA + Dodecanoyl-CoA (n-C12:0CoA)  (cytosol)
   Genes: MMEL_RS0113170

15. 3-ketoacyl-CoA thiolase (KAT7), EC 2.3.1.9
   3-Oxohexadecanoyl-CoA + CoA → Acetyl-CoA + Tetradecanoyl-CoA (n-C14:0CoA)  (cytosol)
   Genes: MMEL_RS0113170

16. Phosphoglycerate kinase (PGK_1)
   3-Phospho-D-glyceroyl phosphate + ADP ⇌ 3-Phospho-D-glycerate + ATP  (cytosol)
   Genes: MMEL_RS0109980